Viral life cycle - HIV-1 - Varroa destructor (honeybee mite)
KEGG pathway vde03250
Organism: Varroa destructor (honeybee mite) (Eukaryotes > Animals > other Arthropods > Chelicerates)
The steps and any description are KEGG's general ones. This genome's genes are matched to them by orthology.
Class: Genetic Information Processing > Information processing in viruses

[Interactions and regulation (reference wiring, genes placed by orthology)]
- Hrs binds 111251493 [TSG101]/111251190 [TSG101].
- 111255507 [PPIA]/111247840 [PPIA] binds 111254011 [TRPO3].
- 111254011 [TRPO3] binds Cpsf6.
- Cpsf6 binds 111254011 [TRPO3].
- 111254011 [TRPO3] binds 111255507 [PPIA]/111247840 [PPIA].
- Ran/111243376 [RAN]/111244680 [RAN] binds emb.
- Cdk9 phosphorylates Nelf-A group (Nelf-A, NELF-B, TH1, Nelf-E) and spt4 group (spt4, Spt5, 111247012 [SUPT4H1], 111245230 [SUPT5H]).

[Genes]
- BicD (111248882): protein bicaudal D-like isoform X1 [K18739]
- 111249285: deoxynucleoside triphosphate triphosphohydrolase SAMHD1-like isoform X1 [K22544; EC 3.1.5.-]
- 111246638: peptidyl-prolyl cis-trans isomerase NIMA-interacting 1-like [K09578; EC 5.2.1.8]
- Snr1 (111247221): SWI/SNF-related matrix-associated actin-dependent regulator of chromatin subfamily B member 1-like [K11648]
- 111255507: peptidyl-prolyl cis-trans isomerase-like [K03767; EC 5.2.1.8]
- 111247840: peptidyl-prolyl cis-trans isomerase-like [K03767; EC 5.2.1.8]
- Cpsf6 (111246734): cleavage and polyadenylation specificity factor subunit 6-like [K14398]
- 111254011: transportin-3-like isoform X1 [K15436]
- Nup358 (111254948): uncharacterized protein LOC111254948 [K12172; EC 2.3.2.-]
- 111250334: nuclear pore complex protein Nup153-like isoform X1 [K14296]
- 111243398: CREB-binding protein-like [K04498; EC 2.3.1.48]
- Gcn5 (111252923): histone acetyltransferase KAT2A-like isoform X1 [K06062; EC 2.3.1.48]
- Cdk9 (111243435): cyclin-dependent kinase 9-like [K02211; EC 2.7.11.22, 2.7.11.23]
- CycT (111254198): cyclin-T2-like isoform X1 [K15188]
- Su(Tpl) (111250960): RNA polymerase II elongation factor Ell-like isoform X1 [K15183]
- ear (111247383): protein ENL-like [K15187]
- Nelf-A (111255085): negative elongation factor A-like isoform X1 [K15179]
- NELF-B (111255070): negative elongation factor B-like isoform X1 [K15180]
- TH1 (111254833): negative elongation factor D-like isoform X1 [K15181]
- Nelf-E (111250382): negative elongation factor E-like [K15182]
- spt4 (111253196): transcription elongation factor SPT4-A-like [K15171]
- 111247012: transcription elongation factor SPT4-A-like [K15171]
- 111245230: transcription elongation factor SPT5-like [K15172]
- Spt5 (111245395): transcription elongation factor SPT5-like [K15172]
- emb (111246156): exportin-1-like [K14290]
- 111243376: GTP-binding nuclear protein Ran-like [K07936]
- 111244680: GTP-binding nuclear protein Ran-like isoform X1 [K07936]
- Ran (111248419): GTP-binding nuclear protein Ran [K07936]
- 111251054: furin-like protease 1, isoforms 1/1-X/2 isoform X1 [K01349; EC 3.4.21.75]
- Hrs (111251159): hepatocyte growth factor-regulated tyrosine kinase substrate-like isoform X1 [K12182]
- 111251493: tumor susceptibility gene 101 protein-like [K12183]
- 111251190: tumor susceptibility gene 101 protein-like isoform X1 [K12183]
- 111250408: charged multivesicular body protein 6-like [K12195]
- shrb (111250206): charged multivesicular body protein 4b-like [K12194]
- ALiX (111247474): programmed cell death 6-interacting protein-like [K12200]
- 111252513: vacuolar protein sorting-associated protein 4B-like isoform X1 [K12196]
- 111252985: vacuolar protein sorting-associated protein 4A-like [K12196]
